Organism: Azospirillum cavernae. Proteins placed by automatic annotation (unreviewed entries).

Sub-pathway: glutaryl-CoA from L-lysine
Step 6 of 6: dihydrolipoyllysine-residue succinyltransferase (EC 2.3.1.61). Genes: odhB (D3877_17235, A0A418VXL1)
  N(6)-[(R)-dihydrolipoyl]-L-lysyl-[protein] + succinyl-CoA = N(6)-[(R)-S(8)-succinyldihydrolipoyl]-L-lysyl-[protein] + CoA [RHEA:15213]

Pathway: L-lysine degradation via saccharopine pathway (amino-acid degradation) in Azospirillum cavernae.
